Non-phosphorylated Entner-Doudoroff pathway in Sulfurisphaera tokodaii 7

Genome GCF_000011205.1 (Crenarchaeota); 7 of 11 orthologous groups present.

- Gdh, Glucose 1-dehydrogenase (COG1063; EC 1.1.1.47): STK_RS07905 (WP_010979455.1, 288 aa), STK_RS09515 (WP_010979764.1, 360 aa), STK_RS12910 (WP_010980425.1, 339 aa)
  (1) D-glucose + NADP(+) = D-glucono-1,5-lactone + NADPH + H(+). (2) D-glucose + NAD(+) = D-glucono-1,5-lactone + NADH + H(+)
- Gnl, Gluconolactonase (COG3386; EC 3.1.1.17): STK_RS10280 (WP_010979913.1, 271 aa), STK_RS14005 (WP_052846818.1, 282 aa)
  D-glucono-1,5-lactone + H2O = D-gluconate + H(+)
- Gad, Gluconate dehydratase (COG4948; EC 4.2.1.39): STK_RS06135 (WP_010979122.1, 373 aa), STK_RS13040 (WP_010980451.1, 396 aa), STK_RS14030 (WP_010980646.1, 370 aa), STK_RS14090 (WP_010980657.1, 392 aa)
  D-gluconate = 2-dehydro-3-deoxy-D-gluconate + H2O
- CutA, Glyceraldehyde dehydrogenase large chain (COG1529; EC 1.2.99.8): STK_RS00260 (WP_052846135.1, 225 aa), STK_RS00270 (WP_010977984.1, 560 aa), STK_RS00490 (WP_010978031.1, 762 aa), STK_RS04100 (WP_010978728.1, 682 aa), STK_RS05630 (WP_010979019.1, 637 aa), STK_RS08780 (WP_010979624.1, 693 aa), STK_RS09965 (WP_010979848.1, 744 aa), STK_RS12900 (WP_010980423.1, 706 aa), STK_RS13650 (WP_010980567.1, 730 aa), STK_RS13675 (WP_010980573.1, 685 aa)
  D-glyceraldehyde + A + H2O = (R)-glycerate + AH2 + H(+)
- CutB, Glyceraldehyde dehydrogenase medium chain (COG1319; EC 1.2.99.8): STK_RS00495 (WP_010978032.1, 438 aa), STK_RS03185 (WP_010978541.1, 278 aa), STK_RS09975 (WP_010979850.1, 283 aa)
  D-glyceraldehyde + A + H2O = (R)-glycerate + AH2 + H(+)
- CutC, Glyceraldehyde dehydrogenase small chain (COG2080; EC 1.2.99.8): STK_RS00495 (WP_010978032.1, 438 aa), STK_RS03180 (WP_052846892.1, 168 aa), STK_RS09970 (WP_052846651.1, 162 aa)
  D-glyceraldehyde + A + H2O = (R)-glycerate + AH2 + H(+)
- GckA, Glycerate 2-kinase (COG2379; EC 2.7.1.165): STK_RS11285 (WP_010980109.1, 399 aa)
  (R)-glycerate + ATP = (2R)-2-phosphoglycerate + ADP + H(+)
Not found in this genome: Gld (COG2303), GntK (COG3265), GntF (COG1070), GarK (COG1929)
